Tetrahydrofolate biosynthesis in Epilithonimonas hominis

Class: Cofactor biosynthesis. Proteins placed by automatic annotation (unreviewed entries).

Sub-pathway: 2-amino-4-hydroxy-6-hydroxymethyl-7,8-dihydropteridine diphosphate from 7,8-dihydroneopterin triphosphate
Step 3 of 4: dihydroneopterin aldolase (EC 4.1.2.25). Genes: SAMN05421793_15614 (A0A1H6M4A5)
  7,8-dihydroneopterin = 6-hydroxymethyl-7,8-dihydropterin + glycolaldehyde [RHEA:10540]

Sub-pathway: 7,8-dihydrofolate from 2-amino-4-hydroxy-6-hydroxymethyl-7,8-dihydropteridine diphosphate and 4-aminobenzoate
Step 1 of 2: dihydropteroate synthase (EC 2.5.1.15). Genes: SAMN05421793_14612 (A0A1H6LVB3)
  (7,8-dihydropterin-6-yl)methyl diphosphate + 4-aminobenzoate = 7,8-dihydropteroate + diphosphate [RHEA:19949]

Sub-pathway: 5,6,7,8-tetrahydrofolate from 7,8-dihydrofolate
Step 1 of 1: dihydrofolate reductase (EC 1.5.1.3). Genes: SAMN05421793_14025 (A0A1H6LI01)
  (6S)-5,6,7,8-tetrahydrofolate + NADP(+) = 7,8-dihydrofolate + NADPH + H(+) [RHEA:15009]

Not placed at a step:
Other members. Genes: SAMN05421793_1587 (A0A1H6LZI3)
